Pathway: Mycolic acid biosynthesis - Acinetobacter junii
KEGG pathway ajn00074
Organism: Acinetobacter junii (Prokaryotes > Bacteria > other Gammaproteobacteria > Acinetobacter)
Projected from a reference pathway through KEGG orthologs, so not all of it need apply to this organism.
Only part of this genome's gene assignments is listed here.
Class: Metabolism > Lipid metabolism

Reactions:
- Acetyl-CoA => Malonyl-CoA. ATP + Acetyl-CoA + HCO3- <=> ADP + Orthophosphate + Malonyl-CoA (R00742, EC 6.4.1.2). Catalysed by acetyl-CoA/propionyl-CoA/long-chain acyl-CoA carboxylase, biotin carboxylase, biotin carboxyl carrier protein: BVL33_08390.
- Malonyl-CoA + Acyl-carrier protein => Malonyl-[acyl-carrier protein]. Malonyl-CoA + Acyl-carrier protein <=> CoA + Malonyl-[acyl-carrier protein] (R01626, EC 2.3.1.39). Catalysed by [acyl-carrier-protein] S-malonyltransferase: BVL33_05735.
- Very-long-chain acyl-CoA => Very-long-chain alpha-carboxyacyl-CoA. ATP + Very-long-chain acyl-CoA + HCO3- <=> ADP + Orthophosphate + Very-long-chain alpha-carboxyacyl-CoA (R13256, EC 6.4.1.-). Catalysed by acetyl-CoA/propionyl-CoA/long-chain acyl-CoA carboxylase, biotin carboxylase, biotin carboxyl carrier protein: BVL33_08390.
